RNA processing > RNA surveillance > mRNA deadenylation-dependent decay > mRNA deadenylation > CCR4-NOT complex > component NOT3/5
Saccharum spontaneum, MapMan bin assignment (PLAZA 5.0)

Identifier: 16.4.2.1.2.5
Parent bin: RNA processing > RNA surveillance > mRNA deadenylation-dependent decay > mRNA deadenylation > CCR4-NOT complex

Genes assigned to this bin (3):
- Sspon.01G0024430-1A
- Sspon.01G0024430-2B
- Sspon.01G0024430-3D
